Citric Acid Cycle in Luteipulveratus halotolerans C296001
Subsystem of EMBL GEMs Luteipulveratus halotolerans C296001, a genome-scale metabolic model of Luteipulveratus halotolerans C296001. It holds 9 reactions and 12 genes.
The model file names no subsystems; reactions are grouped by the subsystem or pathway that their identifiers have in BiGG, VMH, KEGG or MetaCyc, so a group may be only a fragment of its pathway.

- CoA + S Succinyldihydrolipoamide → Succinyl-CoA + Dihydrolipoamide in the cytosol. Oxoglutarate dehydrogenase (dihydrolipoamide S-succinyltransferase) (EC 2.3.1.61), encoded by WP_050669222.1.
- ATP + CoA + Succinate ⇌ ADP + Phosphate + Succinyl-CoA in the cytosol. Succinyl-CoA synthetase (ADP-forming) (EC 6.2.1.5), encoded by WP_050670271.1 and WP_050670272.1.
- Fumarate + H2O ⇌ L-Malate in the cytosol. Fumarase (EC 4.2.1.2), encoded by WP_050668695.1 or WP_050670345.1.
- L-Malate + NAD+ ⇌ H+ + NADH + Oxaloacetate in the cytosol. Malate dehydrogenase (EC 1.1.1.37), encoded by WP_050670259.1.
- Acetyl-CoA + H2O + Oxaloacetate → Citrate + CoA + H+ in the cytosol. Citrate synthase (EC 2.3.3.3), encoded by WP_050668760.1 or WP_050669218.1 or WP_082221186.1.
- ATP + Citrate + CoA → Acetyl-CoA + ADP + Oxaloacetate + Phosphate in the cytosol. ATP-Citrate lyase (EC 4.1.3.6), no gene assigned.
- Citrate ⇌ Isocitrate in the cytosol. Aconitase (EC 4.2.1.3), encoded by WP_050669320.1.
- Isocitrate + NADP+ ⇌ 2-Oxoglutarate + CO2 + NADPH in the cytosol. Isocitrate dehydrogenase (NADP) (EC 1.1.1.42), encoded by WP_050670255.1.
- 2-Oxoglutarate + H+ → CO2 + Succinic semialdehyde in the cytosol. 2 oxoglutarate decarboxylase (EC 4.1.1.71), encoded by WP_050668860.1.

Genes: WP_050669320.1, WP_050669222.1, WP_050668760.1, WP_050669218.1, WP_082221186.1, WP_050668695.1, WP_050670345.1, WP_050670255.1, WP_050670259.1, WP_050668860.1, WP_050670271.1, WP_050670272.1